Chorismate biosynthesis in Avibacterium avium

Class: Metabolic intermediate biosynthesis. Proteins placed by automatic annotation (unreviewed entries).

Sub-pathway: chorismate from D-erythrose 4-phosphate and phosphoenolpyruvate
Step 1 of 7: 3-deoxy-7-phosphoheptulonate synthase (EC 2.5.1.54). Genes: aroG (NCTC11297_01542, A0A379AS25), aroF (NCTC11297_01519, A0A379ASV7)
  D-erythrose 4-phosphate + phosphoenolpyruvate + H2O = 7-phospho-2-dehydro-3-deoxy-D-arabino-heptonate + phosphate [RHEA:14717]
Step 2 of 7: 3-dehydroquinate synthase (EC 4.2.3.4). Genes: aroB (NCTC11297_02057, A0A379AUH1)
  7-phospho-2-dehydro-3-deoxy-D-arabino-heptonate = 3-dehydroquinate + phosphate [RHEA:21968]
Step 3 of 7: 3-dehydroquinate dehydratase (EC 4.2.1.10). Genes: aroQ (NCTC11297_00204, A0A379AP78)
  3-dehydroquinate = 3-dehydroshikimate + H2O [RHEA:21096]
Step 4 of 7: shikimate dehydrogenase (NADP(+)) (EC 1.1.1.25). Genes: aroE (NCTC11297_00489, A0A379APH5)
  shikimate + NADP(+) = 3-dehydroshikimate + NADPH + H(+) [RHEA:17737]
Step 5 of 7: shikimate kinase (EC 2.7.1.71). Genes: aroK (NCTC11297_02058, A0A379AUC4)
  shikimate + ATP = 3-phosphoshikimate + ADP + H(+) [RHEA:13121]
Step 6 of 7: 3-phosphoshikimate 1-carboxyvinyltransferase (EC 2.5.1.19). Genes: aroA (NCTC11297_00617, A0A379APJ5)
  3-phosphoshikimate + phosphoenolpyruvate = 5-O-(1-carboxyvinyl)-3-phosphoshikimate + phosphate [RHEA:21256]
Step 7 of 7: chorismate synthase (EC 4.2.3.5). Genes: aroC (NCTC11297_01089, A0A379AR62)
  5-O-(1-carboxyvinyl)-3-phosphoshikimate = chorismate + phosphate [RHEA:21020]
